Organism: Limnobaculum parvum HYN0051, genome GCF_003096015.2 (Gammaproteobacteria); 4 of 4 orthologous groups of one pathway present.

- CsgA, Curli fimbriae curlin subunit, CsgA/CsgB family (COG6058): HYN51_RS11795 (WP_108900208.1, 162 aa)
- CsgC, Type VIII secretion (curli biogenesis) periplasmic factor CsgC (COG6059): HYN51_RS11785 (WP_108900206.1, 108 aa)
- CsgE, Type VIII secretion (curli biogenesis) periplasmic component CsgE (COG6060): HYN51_RS11805 (WP_108900210.1, 129 aa)
- CsgF, Type VIII secretion (curli biogenesis) assembly factor CsgF (COG6061): HYN51_RS11810 (WP_108900211.1, 136 aa)

Pathway or system: Type VIII secretion system.
